One subsystem of Hypericibacter-adhaerens (paromita98/RECONSTRUCTION-OF-GENOME-SCALE-METABOLIC-MODEL), a genome-scale metabolic model of Hypericibacter adhaerens: 3 reactions.

1. (2S)-2-Methylacyl-CoA 2-epimerase, EC 5.1.99.4
   (2S)-2-Methylacyl-CoA <=> (2R)-2-Methylacyl-CoA  (cytosol)

2. 3alpha,7alpha-dihydroxy-5beta-cholestanoyl-CoA 25-epimerase, EC 5.1.99.4
   (25R)-3alpha,7alpha-Dihydroxy-5beta-cholestanoyl-CoA <=> (25S)-3alpha,7alpha-Dihydroxy-5beta-cholestanoyl-CoA  (cytosol)

3. 3alpha,7alpha,12alpha-trihydroxy-5beta-cholestan-26-oyl-CoA25-epimerase, EC 5.1.99.4
   3 H+ + (25R)-3alpha,7alpha,12alpha-Trihydroxy-5beta-cholestan-26-oyl-CoA <=> (25S)-3alpha,7alpha,12alpha-Trihydroxy-5beta-cholestan-26-oyl-CoA  (cytosol)

Subsystem: cholesterol degradation to androstenedione III (anaerobic)